One subsystem of EMBL GEMs Pacificimonas flava JLT2015, a genome-scale metabolic model of Pacificimonas flava JLT2015: 20 reactions and 18 genes.
The model file names no subsystems; reactions are grouped by the subsystem or pathway that their identifiers have in BiGG, VMH, KEGG or MetaCyc, so a group may be only a fragment of its pathway.

1. 3-hydroxyisobutyryl-CoA hydrolase, EC 3.1.2.4
   H2O + (S)-3-Hydroxyisobutyryl-CoA => CoA + H+ + 3-Hydroxy-2-methylpropanoate  (cytosol)

2. 3-hydroxyisobutyrate dehydrogenase, EC 1.1.1.35
   NAD+ + 3-Hydroxy-2-methylpropanoate => H+ + NADH + (S)-Methylmalonate semialdehyde  (cytosol)
   Genes: WP_008603582.1

3. Acetolactate synthase, EC 2.2.1.6
   H+ + 2 Pyruvate => (S)-2-Acetolactate + CO2  (cytosol)
   Genes: WP_008600115.1 or (WP_008601001.1 and WP_008603619.1) or (WP_008603618.1 and WP_008603619.1)

4. Ketol-acid reductoisomerase (2,3-dihydroxy-3-methylbutanoate), EC 1.1.1.86
   (R)-2,3-Dihydroxy-3-methylbutanoate + NADP+ <=> (S)-2-Acetolactate + H+ + NADPH  (cytosol)
   Genes: WP_008603620.1

5. Acyl CoA dehydrogenase  isobutyryl CoA, EC 1.3.99.2
   O2 + 2 Isobutyryl-CoA => 2 H2O + 2 2-Methylprop-2-enoyl-CoA  (cytosol)
   Genes: WP_008603640.1

6. Dihydroxy-acid dehydratase (2,3-dihydroxy-3-methylbutanoate), EC 4.2.1.9
   (R)-2,3-Dihydroxy-3-methylbutanoate => 3-Methyl-2-oxobutanoate + H2O  (cytosol)
   Genes: WP_008599729.1 or WP_038281445.1 or WP_038282225.1

7. 2-isopropylmalate synthase, EC 2.3.3.13
   3-Methyl-2-oxobutanoate + Acetyl-CoA + H2O => 3-Carboxy-3-hydroxy-4-methylpentanoate + CoA + H+  (cytosol)
   Genes: WP_008603326.1

8. 2-isopropylmalate hydratase, EC 4.2.1.33
   2-Isopropylmaleate + H2O <=> 3-Carboxy-3-hydroxy-4-methylpentanoate  (cytosol)
   Genes: WP_008600656.1 or (WP_008600656.1 and WP_008600658.1)

9. Valine dehydrogenase, EC 1.4.1.23, 1.4.1.9
   H2O + NAD+ + L-Valine <=> 3-Methyl-2-oxobutanoate + H+ + NADH + Ammonium  (cytosol)
   Genes: WP_008601887.1

10. Valine transaminase, EC 2.6.1.6
   2-Oxoglutarate + L-Valine <=> 3-Methyl-2-oxobutanoate + L-Glutamate  (cytosol)
   Genes: WP_008599626.1

11. Isoleucine transaminase, EC 2.6.1.42
   2-Oxoglutarate + L-Isoleucine <=> (S)-3-Methyl-2-oxopentanoate + L-Glutamate  (cytosol)
   Genes: WP_008599626.1

12. Leucine transaminase (irreversible), EC 2.6.1.67
   4-Methyl-2-oxopentanoate + L-Glutamate => 2-Oxoglutarate + L-Leucine  (cytosol)
   Genes: WP_008599626.1

13. L leucine dehydrogenase, EC 1.4.1.9
   H2O + L-Leucine + NAD+ <=> 4-Methyl-2-oxopentanoate + H+ + NADH + Ammonium  (cytosol)
   Genes: WP_008601887.1

14. 3-isopropylmalate dehydrogenase, EC 1.1.1.85
   3-Carboxy-2-hydroxy-4-methylpentanoate + NAD+ => 3-Carboxy-4-methyl-2-oxopentanoate + H+ + NADH  (cytosol)
   Genes: WP_008600661.1

15. 2-Oxo-4-methyl-3-carboxypentanoate decarboxylation, EC 1.1.1.85
   3-Carboxy-4-methyl-2-oxopentanoate + H+ => 4-Methyl-2-oxopentanoate + CO2  (cytosol)
   Genes: none (spontaneous)

16. 3-isopropylmalate dehydratase, EC 4.2.1.33
   3-Carboxy-2-hydroxy-4-methylpentanoate <=> 2-Isopropylmaleate + H2O  (cytosol)
   Genes: WP_008600656.1 or (WP_008600656.1 and WP_008600658.1)

17. L-threonine deaminase, EC 4.3.1.19
   L-Threonine => 2-Oxobutanoate + Ammonium  (cytosol)
   Genes: WP_008600783.1 or WP_008602424.1

18. 2-aceto-2-hydroxybutanoate synthase, EC 2.2.1.6
   2-Oxobutanoate + H+ + Pyruvate => (S)-2-Aceto-2-hydroxybutanoate + CO2  (cytosol)
   Genes: (WP_008601001.1 and WP_008603619.1) or (WP_008603618.1 and WP_008603619.1)

19. Ketol-acid reductoisomerase (2-Acetolactate), EC 1.1.1.86
   (S)-2-Aceto-2-hydroxybutanoate + H+ + NADPH <=> (R)-2,3-Dihydroxy-3-methylpentanoate + NADP+  (cytosol)
   Genes: WP_008603620.1

20. Dihydroxy-acid dehydratase (2,3-dihydroxy-3-methylpentanoate), EC 4.2.1.9
   (R)-2,3-Dihydroxy-3-methylpentanoate => (S)-3-Methyl-2-oxopentanoate + H2O  (cytosol)
   Genes: WP_008599729.1 or WP_038281445.1 or WP_038282225.1

Genes: WP_008601001.1, WP_008603619.1, WP_008603618.1, WP_008600115.1, WP_008603640.1, WP_008599729.1, WP_038281445.1, WP_038282225.1, WP_008603582.1, WP_008599626.1, WP_008600661.1, WP_008600656.1, WP_008600658.1, WP_008603326.1, WP_008603620.1, WP_008601887.1, WP_008600783.1, WP_008602424.1

Subsystem: Valine, leucine, and isoleucine metabolism